Organism: Zea mays Ms71
Source: MaizeGDB_E2P2_Ms71 E2P2 pathway table (computationally predicted pathway/genome database)

Reaction steps:
1. GTP + H2O => H+ + formate + 7,8-dihydroneopterin 3'-triphosphate (EC 3.5.4.16)
   enzyme: GTP cyclohydrolase I, encoded by Zm00035ab068600, Zm00035ab450210
2. 7,8-dihydroneopterin 3'-triphosphate + H2O => H+ + 7,8-dihydroneopterin 3'-phosphate + diphosphate (EC 3.6.1.67)
   no enzyme is linked to this step in the database
3. 7,8-dihydroneopterin 3'-phosphate + H2O => D-erythro-7,8-dihydroneopterin + phosphate (EC 3.6.1)
   no enzyme is linked to this step in the database
4. D-erythro-7,8-dihydroneopterin => glycolaldehyde + 6-(hydroxymethyl)-7,8-dihydropterin (EC 4.1.2.25)
   enzyme: dihydroneopterin aldolase, encoded by Zm00035ab040730, Zm00035ab040860
5. 6-(hydroxymethyl)-7,8-dihydropterin + ATP => H+ + (7,8-dihydropterin-6-yl)methyl diphosphate + AMP (EC 2.7.6.3)
   enzyme: 2-amino-4-hydroxy-6-hydroxymethyldihydropteridine diphosphokinase, encoded by Zm00035ab333110

Genes (5): Zm00035ab068600, Zm00035ab450210, Zm00035ab040730, Zm00035ab040860, Zm00035ab333110

The pathway described above is: 6-hydroxymethyl-dihydropterin diphosphate biosynthesis I

Identifier: PWY-6147
Pathway class: 6-Hydroxymethyl-Dihydropterin Diphosphate Biosynthesis
Evidence in the reference record: experimental

Summary (from the reference record of this pathway):
6-hydroxymethyl-dihydropterin diphosphate is the pterin precursor for the biosynthesis of several important cofactors, including tetrahydrofolate, methanopterin and sarcinapterin. This pterin is synthesized from GTP in a pathway that starts with GTP cyclohydrolase I, which converts GTP into 7,8-dihydroneopterin triphosphate. The triphosphate motif is removed by process that is still not completely understood, and the resulting 7,8-dihydro-D-neopterin is converted to 6-hydroxymethyl-7,8-dihydropterin by dihydroneopterin aldolase (FolB). In plants the pterin moiety is formed from GTP in the cytosol.
